Hydrogen sulfide biosynthesis in Lachnellula occidentalis

Class: Sulfur metabolism. Proteins placed by automatic annotation (unreviewed entries).

Sub-pathway: sulfite from sulfate
Step 1 of 3: sulfate adenylyltransferase (EC 2.7.7.4); adenylyl-sulfate kinase (EC 2.7.1.25). Genes: MET3 (LOCC1_G002204, A0A8H8S8A3)
  sulfate + ATP + H(+) = adenosine 5'-phosphosulfate + diphosphate [RHEA:18133]
  adenosine 5'-phosphosulfate + ATP = 3'-phosphoadenylyl sulfate + ADP + H(+) [RHEA:24152]
Step 2 of 3: adenylyl-sulfate kinase (EC 2.7.1.25). Genes: MET14 (LOCC1_G003663, A0A8H8S8C1)
  adenosine 5'-phosphosulfate + ATP = 3'-phosphoadenylyl sulfate + ADP + H(+) [RHEA:24152]
